One subsystem of AGORA2 Klebsiella sp OBRC7, a genome-scale metabolic model of Klebsiella sp OBRC7, version 2.01: 27 reactions and 27 genes.
Reactions are grouped by the subsystem they have in other AGORA2 strains.

- 2-Hydroxy-3-keto-5-methylthiopentenyl-1-phosphate -> 2,3-diketo-5-methylthio-1-phosphopentane in the cytoplasm. 2-Hydroxy-3-keto-5-methylthiopentenyl-1-phosphate isomerase (EC 5.3.2.5), encoded by HMPREF1144_RS00980. MetaNetX MNXR20759.
- 2,3-diketo-5-methylthio-1-phosphopentane + H2O -> 1,2-Dihydroxy-5-(Methylthio)Pent-1-En-3-One + H+ + phosphate in the cytoplasm. Acireductone Synthase (Homo Sapiens), encoded by HMPREF1144_RS00980. MetaNetX MNXR71471.
- 1,2-Dihydroxy-5-(Methylthio)Pent-1-En-3-One + O2 -> 2-keto-4-methylthiobutyrate + Formate + H+ in the cytoplasm. Acireductone Dixoygenase 1 (Homo Sapiens), encoded by HMPREF1144_RS00975. MetaNetX MNXR81721.
- 2-keto-4-methylthiobutyrate + L-glutamate -> 2-Oxoglutarate + L-methionine in the cytoplasm. 2-keto-4-methylthiobutyrate transamination (EC 2.6.1.5, 2.6.1.57), encoded by HMPREF1144_RS00985. KEGG R07396; MetaNetX MNXR95923.
- ATP + H2O + L-methionine -> S-Adenosyl-L-methionine + phosphate + Diphosphate in the cytoplasm. Methionine Adenosyltransferase (EC 2.5.1.6), encoded by HMPREF1144_RS03005. Rhea 21083; KEGG R00177; MetaNetX MNXR101407.
- 5 Methyltetrahydropteroyltri L glutamate + S-Adenosyl-L-homocysteine + H+ <-> S-Adenosyl-L-methionine + Tetrahydropteroyltri L glutamate in the cytoplasm. Methyltransferase (EC 2.1.1.-), encoded by HMPREF1144_RS02115 or HMPREF1144_RS28470. MetaNetX MNXR29256.
- S-Adenosyl-L-methionine + L-homocysteine -> S-Adenosyl-L-homocysteine + H+ + L-methionine in the cytoplasm. homocysteine S-methyltransferase (EC 2.1.1.10), encoded by HMPREF1144_RS26075. MetaNetX MNXR2929.
- S-Adenosyl-L-homocysteine + H2O <-> Adenosine + L-homocysteine in the cytoplasm. Adenosylhomocysteinase (EC 3.3.1.1), encoded by HMPREF1144_RS11125. MetaNetX MNXR578.
- L-homocysteine + L-serine -> L-cystathionine + H2O in the cytoplasm. Cystathionine Beta-Synthase (EC 4.2.1.22), encoded by HMPREF1144_RS22975. Rhea 10115; KEGG R01290; MetaNetX MNXR97019.
- L-cystathionine + H2O -> 2-Oxobutanoate + L-cysteine + Ammonium in the cytoplasm. Cystathionine G-Lyase (EC 4.4.1.1), encoded by HMPREF1144_RS05685 or HMPREF1144_RS22980. Rhea 14008; KEGG R01001; MetaNetX MNXR97012.
- H2O + O-Succinyl-L-homoserine <-> 2-Oxobutanoate + H+ + Ammonium + Succinate in the cytoplasm. O-succinylhomoserine lyase (elimination), reversible (EC 4.2.99.9), encoded by HMPREF1144_RS18560. MetaNetX MNXR84197.
- L-cysteine + O-Succinyl-L-homoserine <-> L-cystathionine + H+ + Succinate in the cytoplasm. O-succinylhomoserine lyase reversible (EC 4.2.99.9), encoded by HMPREF1144_RS18560. MetaNetX MNXR15065.
- L-cystathionine + H2O -> L-homocysteine + Ammonium + Pyruvate in the cytoplasm. cystathionine b-lyase (EC 4.4.1.8), encoded by HMPREF1144_RS23055. MetaNetX MNXR93712.
- L-homocysteine + S-Methyl-L-methionine -> H+ + 2 L-methionine in the cytoplasm. Homocysteine Methyltransferase (EC 2.1.1.10), encoded by HMPREF1144_RS26075. MetaNetX MNXR2930.
- L-Methionine Sulfoxide + Reduced thioredoxin <-> H2O + L-methionine + Oxidized thioredoxin in the cytoplasm. L-methionine-S-oxide reductase, reversible (EC 1.8.4.13, 1.8.4.14), encoded by HMPREF1144_RS07720. MetaNetX MNXR83306.
- 5-Methyltetrahydrofolate + L-homocysteine <-> H+ + L-methionine + 5,6,7,8-Tetrahydrofolate in the cytoplasm. 5-MethyltetrahydrofolateL-homocysteine S-methyltransferase (EC 2.1.1.13), encoded by HMPREF1144_RS02215. MetaNetX MNXR3495.
- O-Acetyl-L-serine + Reduced thioredoxin + thiosulfate(2-) <-> Acetate + L-cysteine + H+ + Sulfite + Oxidized thioredoxin in the cytoplasm. cysteine synthase (Thiosulfate) (EC 2.5.1.47), encoded by HMPREF1144_RS29415. MetaNetX MNXR82091.
- L-cysteine + H2O -> Hydrogen sulfide + Ammonium + Pyruvate in the cytoplasm. Cysteine Desulfhydrase (EC 4.4.1.1), encoded by HMPREF1144_RS22980 or HMPREF1144_RS05685 or HMPREF1144_RS23055. MetaNetX MNXR82085.
- O-Acetyl-L-serine + Hydrogen sulfide -> Acetate + L-cysteine + H+ in the cytoplasm. cysteine synthase (EC 2.5.1.47), encoded by HMPREF1144_RS29415 or HMPREF1144_RS17985 or HMPREF1144_RS29460. MetaNetX MNXR30965.
- O-Acetyl-L-homoserine + L-cysteine -> Acetate + L-cystathionine + H+ in the cytoplasm. O-Acetyl-L-homoserine succinate-lyase (adding cysteine) (EC 2.5.1.48), encoded by HMPREF1144_RS18560. MetaNetX MNXR79604.
- 5 Methyltetrahydropteroyltri L glutamate + L-homocysteine -> L-methionine + Tetrahydropteroyltri L glutamate in the cytoplasm. 5 methyltetrahydropteroyltriglutamate homocysteine S methyltransferase (EC 2.1.1.14), encoded by HMPREF1144_RS02115 or HMPREF1144_RS28470. MetaNetX MNXR7613.
- S-Adenosyl-L-homocysteine + H2O <-> Adenine + S-Ribosyl-L-homocysteine in the cytoplasm. S-adenosylhomocysteine nucleosidase reversible (EC 3.2.2.9), encoded by HMPREF1144_RS27000 and HMPREF1144_RS27000. MetaNetX MNXR579.
- S-Ribosyl-L-homocysteine -> 4,5-dihydroxy-2,3-pentanedione + L-homocysteine in the cytoplasm. S-ribosylhomocysteine cleavage enzyme (EC 4.4.1.21), encoded by HMPREF1144_RS08960. MetaNetX MNXR4623.
- L-homoserine + Succinyl-CoA -> CoA + O-Succinyl-L-homoserine in the cytoplasm. homoserine O-succinyltransferase (EC 2.3.1.46), encoded by HMPREF1144_RS02185. MetaNetX MNXR3051.
- Phosphoadenosine phosphosulfate + Reduced thioredoxin -> 2 H+ + adenosine 3,5-bismonophosphate(4-) + Sulfite + Oxidized thioredoxin in the cytoplasm. RE3009C, encoded by unknown gene and HMPREF1144_RS00310. MetaNetX MNXR83571.
- Acetyl-CoA + L-serine -> O-Acetyl-L-serine + CoA in the cytoplasm. Serine acetyltransferase (EC 2.3.1.30), encoded by HMPREF1144_RS23475 or HMPREF1144_RS12415. MetaNetX MNXR4808.
- L-serine -> Ammonium + Pyruvate in the cytoplasm. L-Serine Ammonia-Lyase Ec:4.3.1.17, encoded by (HMPREF1144_RS05085 or HMPREF1144_RS00190 or HMPREF1144_RS06800) and (HMPREF1144_RS05085 or HMPREF1144_RS00190 or HMPREF1144_RS06800). MetaNetX MNXR84190.

Genes: HMPREF1144_RS02115, HMPREF1144_RS28470, HMPREF1144_RS11125, HMPREF1144_RS27000, HMPREF1144_RS22980, HMPREF1144_RS05685, HMPREF1144_RS23055, HMPREF1144_RS29415, HMPREF1144_RS17985, HMPREF1144_RS29460, HMPREF1144_RS22975, HMPREF1144_RS00975, HMPREF1144_RS00980, HMPREF1144_RS26075, HMPREF1144_RS02185, HMPREF1144_RS03005, HMPREF1144_RS18560, HMPREF1144_RS07720, HMPREF1144_RS02215, HMPREF1144_RS00310, HMPREF1144_RS08960, HMPREF1144_RS23475, HMPREF1144_RS12415, HMPREF1144_RS00985, HMPREF1144_RS05085, HMPREF1144_RS00190, HMPREF1144_RS06800

Subsystem: Methionine and cysteine metabolism